Organism: Prescottella equi DSSKP-R-001, genome GCF_003013675.1 (Actinomycetota); 10 of 18 orthologous groups of one pathway present.

- Pgi, Glucose-6-phosphate isomerase (COG0166; EC 5.3.1.9): C7H75_RS06515 (WP_005514858.1, 549 aa)
- PfkA, 6-phosphofructokinase, ATP- or PPi-dependent (COG0205; EC 2.7.1.11;EC 2.7.1.90): C7H75_RS16580 (WP_005519004.1, 343 aa)
- RbsK, 6-phosphofructokinase, ribokinase family (COG0524; EC 2.7.1.11): C7H75_RS01785 (WP_064079490.1, 308 aa), C7H75_RS05830 (WP_106851086.1, 306 aa), C7H75_RS10945 (WP_106851349.1, 324 aa), C7H75_RS14940 (WP_013416396.1, 324 aa), C7H75_RS15655 (WP_084869528.1, 290 aa)
- Fba, Fructose bisphosphate aldolase, class II (COG0191; EC 4.1.2.13): C7H75_RS20590 (WP_064057645.1, 345 aa)
- TpiA, Triosephosphate isomerase (COG0149; EC 5.3.1.1): C7H75_RS11955 (WP_005513397.1, 261 aa)
- GapA, Glyceraldehyde-3-phosphate dehydrogenase (COG0057; EC 1.2.1.12): C7H75_RS11945 (WP_005513399.1, 339 aa), C7H75_RS23710 (WP_005516774.1, 487 aa)
- Pgk, 3-phosphoglycerate kinase (COG0126; EC 2.7.2.3): C7H75_RS11950 (WP_013415940.1, 408 aa)
- GpmA, Phosphoglycerate mutase, BPG-dependent (COG0588; EC 5.4.2.11): C7H75_RS19660 (WP_172504603.1, 251 aa)
- Eno, Enolase (COG0148; EC 4.2.1.11): C7H75_RS07240 (WP_013415268.1, 428 aa)
- PykF, Pyruvate kinase (COG0469; EC 2.7.1.40): C7H75_RS02065 (WP_106851973.1, 471 aa), C7H75_RS13565 (WP_013416172.1, 472 aa)
Not found in this genome: Glk (COG0837), Hxk (COG5026), OxdD (COG2140), Pfk2 (COG4809), Fba1 (COG3588), FbaB (COG1830), GpmI (COG0696), ApgM (COG3635)

Pathway or system: Glycolysis.
